1-deoxy-D-xylulose 5-phosphate biosynthesis in Pseudoselenomonas ruminis

Class: Metabolic intermediate biosynthesis. Proteins placed by automatic annotation (unreviewed entries).

Sub-pathway: 1-deoxy-D-xylulose 5-phosphate from D-glyceraldehyde 3-phosphate and pyruvate
Step 1 of 1: 1-deoxy-D-xylulose-5-phosphate synthase (EC 2.2.1.7). Genes: dxs (FZ040_01490, A0A5D6W8C8)
  D-glyceraldehyde 3-phosphate + pyruvate + H(+) = 1-deoxy-D-xylulose 5-phosphate + CO2 [RHEA:12605]

Not placed at a step:
Other members. Genes: FZ040_03615 (A0A5D6WB11)
